Multi-process regulation > Programmed Cell Death (PCD) system > PCD suppressor (BON)
Salvia bowleyana, MapMan bin assignment (PLAZA 5.0)

Identifier: 27.2.5
Parent bin: Multi-process regulation > Programmed Cell Death (PCD) system

Genes assigned to this bin (2):
- SalBow8G3239
- SalBow1G8623
